Pathway: Phenylalanine metabolism - Thermovirga lienii
KEGG pathway tli00360
Organism: Thermovirga lienii (Prokaryotes > Bacteria > Synergistota > Thermovirga)
Projected from a reference pathway through KEGG orthologs, so not all of it need apply to this organism.
Class: Metabolism > Amino acid metabolism

Reactions
Phenylacetic acid => Phenylacetyl-CoA. ATP + Phenylacetic acid + CoA <=> AMP + Diphosphate + Phenylacetyl-CoA (R02539, EC 6.2.1.30). Catalysed by phenylacetate-CoA ligase: Tlie_0381, Tlie_0298.
Phenylpyruvate <=> L-Phenylalanine. L-Phenylalanine + 2-Oxoglutarate <=> Phenylpyruvate + L-Glutamate (R00694, EC 2.6.1.1, 2.6.1.9). Catalysed by aspartate aminotransferase: Tlie_1179, Tlie_1476; histidinol-phosphate aminotransferase: Tlie_0286, Tlie_0837, Tlie_1054, Tlie_1793.
